L-phenylalanine degradation in Kaistella carnis

Class: Amino-acid degradation. Proteins placed by automatic annotation (unreviewed entries).

Other members. Genes: fahA (EIB73_14325, A0A3G8XZX6)
